beta-Lactam resistance - Solilutibacter oculi
KEGG pathway lue01501
Organism: Solilutibacter oculi (Prokaryotes > Bacteria > other Gammaproteobacteria > Solilutibacter)
The steps and any description are KEGG's general ones. This genome's genes are matched to them by orthology.
Only part of this genome's gene assignments is listed here.
Class: Human Diseases > Drug resistance: antimicrobial

The beta-lactam antibiotics are the most widely used group of antibiotics, which exert their effect by interfering with the structural crosslinking of peptidoglycans in bacterial cell walls. Over the past decades, a rapid increase in the number of beta-lactam-resistant clinical isolates is observed. Bacterial resistance to beta-lactam antibiotics can be achieved by any of the following strategies: producing inactivating enzymes called beta-lactamases, altering the beta-lactam targets of penicillin-binding proteins (PBPs), reducing transport of beta-lactams into the periplasmic space via changes in porins, and using the mechanisms for exclusion of beta-lactams by way of efflux pumps. Resistance may result from intrinsic properties of organisms, through gene mutations, and through plasmid- and transposon-specified genes.

Interactions and regulation (reference wiring, genes placed by orthology)
- Key: -> activation, -| inhibition, => induced expression, =| repressed expression, --- binding, -+- dissociation, ..> indirect effect, -/- lost interaction, ... state change.
- DCD74_00620 [ampC] -| beta-Lactam antibiotics
- beta-Lactam antibiotics -| DCD74_00220 [mrcA]; mrdA; DCD74_08165 [ftsI]; the complex of DCD74_00400 [acrB] + DCD74_12325 [tolC]/DCD74_09680 [oprM]
- bla -| beta-Lactam antibiotics

Genes
- DCD74_03000: beta-N-acetylhexosaminidase [K01207; EC 3.2.1.52]
- DCD74_00620: serine hydrolase [K01467; EC 3.5.2.6]
- DCD74_08165: cell division protein [K03587; EC 3.4.16.4]
- DCD74_00220: peptidase [K05366; EC 2.4.99.28, 3.4.16.4]
- mrdA (DCD74_08990): penicillin-binding protein 2 [K05515; EC 3.4.16.4]
- DCD74_12325: hypothetical protein [K12340]
- bla (DCD74_03810): subclass B3 metallo-beta-lactamase [K17837; EC 3.5.2.6]
- DCD74_00400: multidrug transporter AcrB [K18138]
- DCD74_09680: transporter [K18139]
